Menaquinone biosynthesis in Thermoanaerobacter thermohydrosulfuricus WC1

Class: Quinol/quinone metabolism. Proteins placed by automatic annotation (unreviewed entries).

Other members. Genes: TthWC1_0573 (M8DTS8)
